One subsystem of Gut microbiome atlas model msp_1179, a genome-scale metabolic model of unclassified Clostridiales 2 (metagenomic species pangenome msp_1179): 8 reactions.
The model file names no subsystems; reactions are grouped by the subsystem or pathway that their identifiers have in BiGG, VMH, KEGG or MetaCyc, so a group may be only a fragment of its pathway.

1. Hydroxypyruvate ketol-isomerase, EC 5.3.1.22
   Hydroxypyruvate <-> Tartronate semialdehyde  (cytosol)

2. (R)-Glycerate:NAD+ oxidoreductase, EC 1.1.1.60
   NADH + H+ + Tartronate semialdehyde -> NAD + Glycerate  (cytosol)

3. (R)-Glycerate:NADP+ oxidoreductase, EC 1.1.1.60
   NADPH + H+ + Tartronate semialdehyde -> NADP + Glycerate  (cytosol)

4. Glycol:NAD+ oxidoreductase, EC 1.1.1.77
   NAD + 1,2-Ethanediol <-> NADH + H+ + Glycolaldehyde  (cytosol)

5. glycolaldehyde:NAD+ oxidoreductase, EC 1.2.1.21
   H2O + NAD + Glycolaldehyde -> NADH + 2 H+ + Glycolate  (cytosol)

6. (S)-2-Hydroxy-acid:oxygen 2-oxidoreductase, EC 1.1.3.15
   O2 + Glycolate -> H2O2 + Glyoxalate  (cytosol)

7. Glycolate:NADP+ oxidoreductase, EC 1.1.1.79, 1.1.1.26
   NADPH + Glyoxalate + H+ -> NADP + Glycolate  (cytosol)

8. Glycolate:NAD+ oxidoreductase, EC 1.1.1.26, 1.1.1.29
   NADH + Glyoxalate + H+ -> NAD + Glycolate  (cytosol)

Subsystem: Glyoxylate and dicarboxylate metabolism